# Fatty Acid Oxidation (Hexanoate) (SMP0643884, PW684229)

Organism: Tatumella ptyseos ATCC 33301
Category: Metabolite Pathway / Metabolic
Propagated by homology from SMP0001035

## Description
Fatty acid oxidation is also known as beta-oxidation. Fatty acids are an important energy source because they are anhydrous and can be reduced. Fatty acids are good sources of energy as they yield more energy than carbohydrates. The fatty acid oxidation pathway degrades fatty acids into acetyl-CoA under anaerobic and aerobic conditions. Enzymes of this pathway can process short and long chain fatty acids. The first step in the pathway is the conversion of acyl-CoA to enoyl-CoA. The pathway continues in a cycle, each turn removing two carbon atoms from the input acyl-CoA to produce acetyl-CoA. Each turn also produces NADH.

## Reactions among these elements
1. Hexanoyl-CoA + Hydrogen Ion + an oxidized electron-transfer flavoprotein  => Reduced electron-transfer flavoprotein + (2E)-Hexenoyl-CoA

## Proteins
Membrane protein

## Genes in the diagram
GTPT_0905, GTPT_0227, GTPT_2238, GTPT_2532

## Compounds and other labels in the diagram
(2E)-Hexenoyl-CoA; 3-Hydroxyhexanoyl-CoA; 3-Oxohexanoyl-CoA; Acetyl-CoA; Adenosine monophosphate; Adenosine triphosphate; an oxidized electron-transfer flavoprotein ; ATP-dependent clp protease proteolytic subunit; Butyryl-CoA; Caproic acid; Coenzyme A; Fatty acid; Hexanoyl-CoA; Hydrogen Ion; NAD; NADH; Reduced electron-transfer flavoprotein; Water